Organism: Mesorhizobium plurifarium. Proteins placed by automatic annotation (unreviewed entries).

Sub-pathway: XMP from IMP
Step 1 of 1: IMP dehydrogenase (EC 1.1.1.205). Genes: guaB (MPL3356_410009, A0A090G0S3)
  IMP + NAD(+) + H2O = XMP + NADH + H(+) [RHEA:11708]

Pathway: XMP biosynthesis via de novo pathway (purine metabolism) in Mesorhizobium plurifarium.
